Nitrate reduction (denitrification) in Aliirhizobium smilacinae

Class: Nitrogen metabolism. Proteins placed by automatic annotation (unreviewed entries).

Sub-pathway: dinitrogen from nitrate
Step 2 of 4: nitrite reductase (NO-forming) (EC 1.7.2.1). Genes: nirK (FHP24_21385, A0A5C4XEW0)
  nitric oxide + Fe(III)-[cytochrome c] + H2O = Fe(II)-[cytochrome c] + nitrite + 2 H(+) [RHEA:15233]
